Cyanoamino acid metabolism - Poseidonibacter parvus
KEGG pathway alp00460
Organism: Poseidonibacter parvus (Prokaryotes > Bacteria > Campylobacterota > Poseidonibacter)
Genes are placed on KEGG's reference pathway by orthology. The organism may not use every step.
Class: Metabolism > Metabolism of other amino acids

Reactions:
* L-Asparagine => L-Aspartate. L-Asparagine + H2O <=> L-Aspartate + Ammonia (R00485, EC 3.5.1.1). Catalysed by L-asparaginase: LPB137_04865.
* Glycine <=> L-Serine. 5,10-Methylenetetrahydrofolate + Glycine + H2O <=> Tetrahydrofolate + L-Serine (R00945, EC 2.1.2.1). Catalysed by glycine hydroxymethyltransferase: glyA (LPB137_00160), glyA (LPB137_04280).
